EMBL GEMs Bacillus cihuensis FJAT 14515: Arginine and proline metabolism
Organism: Bacillus cihuensis FJAT 14515
33 reactions and 39 genes.
The model file names no subsystems; reactions are grouped by the subsystem or pathway that their identifiers have in BiGG, VMH, KEGG or MetaCyc, so a group may be only a fragment of its pathway.

1. Adenosylmethionine decarboxylase (ADMDC), EC 4.1.1.50
   S-Adenosyl-L-methionine + H+ -> S-Adenosylmethioninamine + CO2  (cytosol)
   Genes: WP_028391287.1 or WP_028392196.1

2. Spermidine synthase (SPMS), EC 2.5.1.16
   S-Adenosylmethioninamine + Putrescine -> 5-Methylthioadenosine + H+ + Spermidine  (cytosol)
   Genes: WP_028393402.1

3. Methylthioadenosine nucleosidase (MTAN), EC 3.2.2.9
   5-Methylthioadenosine + H2O -> 5-Methylthio-D-ribose + Adenine  (cytosol)
   Genes: WP_028391893.1

4. 5-methylthioribose kinase (MTRK), EC 2.7.1.100
   5-Methylthio-D-ribose + ATP -> ADP + H+ + 5-Methylthio-5-deoxy-D-ribose 1-phosphate  (cytosol)
   Genes: WP_028394123.1

5. 5-methylthioribose-1-phosphate isomerase (MTRI), EC 5.3.1.23
   5-Methylthio-5-deoxy-D-ribose 1-phosphate <-> 5-Methylthio-5-deoxy-D-ribulose 1-phosphate  (cytosol)
   Genes: WP_028390274.1

6. 5-Methylthio-5-deoxy-D-ribulose 1-phosphate dehydratase (MDRPD), EC 4.2.1.109
   5-Methylthio-5-deoxy-D-ribulose 1-phosphate -> H2O + 2,3-diketo-5-methylthio-1-phosphopentane  (cytosol)
   Genes: WP_028390272.1

7. Aminopeptidase (pro-gly) (AMPTASEPG)
   H2O + L-Prolinylglycine -> Glycine + L-Proline  (cytosol)
   Genes: WP_028389867.1 or WP_028391669.1 or WP_028393720.1

8. Proline dehydrogenase (PROD2), EC 1.5.99.8
   FAD + L-Proline -> 1-Pyrroline-5-carboxylate + FADH2 + H+  (cytosol)
   Genes: WP_028393094.1

9. 1-pyrroline-5-carboxylate dehydrogenase (P5CD), EC 1.5.1.12
   1-Pyrroline-5-carboxylate + 2 H2O + NAD+ -> L-Glutamate + H+ + NADH  (cytosol)
   Genes: WP_028393095.1

10. N-acetylglutamate synthase (ACGS), EC 2.3.1.1
   Acetyl-CoA + L-Glutamate -> N-Acetyl-L-glutamate + CoA + H+  (cytosol)
   Genes: WP_028393160.1

11. Acetylglutamate kinase (ACGK), EC 2.7.2.8
   N-Acetyl-L-glutamate + ATP -> N-Acetyl-L-glutamyl 5-phosphate + ADP  (cytosol)
   Genes: WP_028393159.1

12. N-acetyl-g-glutamyl-phosphate reductase (AGPR), EC 1.2.1.38
   N-Acetyl-L-glutamate 5-semialdehyde + NADP+ + Phosphate <-> N-Acetyl-L-glutamyl 5-phosphate + H+ + NADPH  (cytosol)
   Genes: WP_028393161.1

13. Acetylornithine transaminase (ACOTA), EC 2.6.1.11
   N2-Acetyl-L-ornithine + 2-Oxoglutarate <-> N-Acetyl-L-glutamate 5-semialdehyde + L-Glutamate  (cytosol)
   Genes: WP_028392399.1 or WP_028393158.1

14. Glutamate 5-kinase (GLU5K), EC 2.7.2.11
   ATP + L-Glutamate -> ADP + L-Glutamate 5-phosphate  (cytosol)
   Genes: WP_028391493.1

15. Glutamate-5-semialdehyde dehydrogenase (G5SD), EC 1.2.1.41
   L-Glutamate 5-phosphate + H+ + NADPH -> L-Glutamate 5-semialdehyde + NADP+ + Phosphate  (cytosol)
   Genes: WP_028391492.1

16. L-glutamate 5-semialdehyde dehydratase (spontaneous) (G5SADs)
   L-Glutamate 5-semialdehyde -> 1-Pyrroline-5-carboxylate + H+ + H2O  (cytosol)
   Genes: none (spontaneous)

17. Pyrroline-5-carboxylate reductase (P5CR), EC 1.5.1.2
   1-Pyrroline-5-carboxylate + 2 H+ + NADPH -> NADP+ + L-Proline  (cytosol)
   Genes: WP_028391645.1 or WP_028391875.1 or WP_028393330.1

18. Pyrroline-5-carboxylate reductase(nadh) (P5CRx), EC 1.5.99.8
   1-Pyrroline-5-carboxylate + 2 H+ + NADH -> NAD+ + L-Proline  (cytosol)
   Genes: WP_028393330.1

19. 2-keto-4-methylthiobutyrate transamination (UNK3), EC 2.6.1.5, 2.6.1.57
   L-Glutamate + 2-keto-4-methylthiobutyrate -> 2-Oxoglutarate + L-Methionine  (cytosol)
   Genes: WP_028393539.1

20. 4-aminobutyrate transaminase (ABTA), EC 2.6.1.19
   4-Aminobutanoate + 2-Oxoglutarate -> L-Glutamate + Succinic semialdehyde  (cytosol)
   Genes: WP_028391455.1 or WP_028392399.1

21. Succinate-semialdehyde dehydrogenase (NAD) (SSALx), EC 1.2.1.24
   H2O + NAD+ + Succinic semialdehyde -> 2 H+ + NADH + Succinate  (cytosol)
   Genes: WP_028389855.1

22. Succinate-semialdehyde dehydrogenase (NADP) (SSALy), EC 1.2.1.79
   H2O + NADP+ + Succinic semialdehyde -> 2 H+ + NADPH + Succinate  (cytosol)
   Genes: WP_028389855.1

23. Putrescine Transaminase (PTRCTA), EC 2.6.1.82
   2-Oxoglutarate + Putrescine -> 4-Aminobutanal + L-Glutamate  (cytosol)
   Genes: WP_028392399.1

24. Aminobutyraldehyde dehydrogenase (ABUTD), EC 1.2.1.3
   4-Aminobutanal + H2O + NAD+ -> 4-Aminobutanoate + 2 H+ + NADH  (cytosol)
   Genes: WP_028390088.1 or WP_028393065.1

25. Argininosuccinate synthase (ARGSS), EC 6.3.4.5
   L-Aspartate + ATP + L-Citrulline -> AMP + N(omega)-(L-Arginino)succinate + H+ + Diphosphate  (cytosol)
   Genes: WP_028392236.1

26. Argininosuccinate lyase (ARGSL), EC 4.3.2.1
   N(omega)-(L-Arginino)succinate <-> L-Arginine + Fumarate  (cytosol)
   Genes: WP_028389877.1 or WP_028391946.1 or WP_028392235.1

27. Arginine decarboxylase (ARGDC), EC 4.1.1.19
   L-Arginine + H+ -> Agmatine + CO2  (cytosol)
   Genes: WP_028393003.1

28. Agmatinase (AGMT), EC 3.5.3.11
   Agmatine + H2O -> Putrescine + Urea  (cytosol)
   Genes: WP_028391235.1 or WP_028393403.1

29. L Arginine pyruvate transaminase (ARUH), EC 2.6.1.84
   L-Arginine + Pyruvate <-> L-Alanine + 2-Oxoarginine  (cytosol)

30. Oxoarginine decarboxylase (OARGDC), EC 4.1.1.75
   H+ + 2-Oxoarginine -> CO2 + 4-Guanidinobutanal  (cytosol)

31. 4 Guanidinobutanoate (GDBTALDH), EC 1.2.1.54
   H2O + NAD+ + 4-Guanidinobutanal -> 2 H+ + NADH + 4 Guanidinobutanoate  (cytosol)
   Genes: WP_028392520.1

32. 4-Guanidinobutanoate amidinohydrolase (GUDBUTNAH), EC 3.5.3.7
   H2O + 4 Guanidinobutanoate -> 4-Aminobutanoate + Urea  (cytosol)
   Genes: WP_028391235.1

33. Carbamoyl-phosphate synthase (glutamine-hydrolysing) (CBPS), EC 6.3.5.5
   2 ATP + L-Glutamine + H2O + Bicarbonate -> 2 ADP + Carbamoyl phosphate + L-Glutamate + 2 H+ + Phosphate  (cytosol)
   Genes: (WP_028392917.1 and WP_028392918.1) or (WP_028393156.1 and WP_028393157.1)

Genes: WP_028391455.1, WP_028392399.1, WP_028390088.1, WP_028393065.1, WP_028393159.1, WP_028393160.1, WP_028393158.1, WP_028391287.1, WP_028392196.1, WP_028391235.1, WP_028393403.1, WP_028393161.1, WP_028389867.1, WP_028391669.1, WP_028393720.1, WP_028393003.1, WP_028389877.1, WP_028391946.1, WP_028392235.1, WP_028392236.1, WP_028392917.1, WP_028392918.1, WP_028393156.1, WP_028393157.1, WP_028391492.1, WP_028392520.1, WP_028391493.1, WP_028390272.1, WP_028391893.1, WP_028390274.1, WP_028394123.1, WP_028393095.1, WP_028391645.1, WP_028391875.1, WP_028393330.1, WP_028393094.1, WP_028393402.1, WP_028389855.1, WP_028393539.1